Organism: Paenibacillus pinisoli. Proteins placed by automatic annotation (unreviewed entries).

Other members. Genes: lspA (D3P09_03700, A0A3A6PN15)

Pathway: lipoprotein biosynthesis (signal peptide cleavage) (protein modification) in Paenibacillus pinisoli.
